# Thermosynechococcus sp. WL11

Carbohydrate-active enzymes of this genome, by CAZy family (locus or protein name [GenBank protein]).
Taxonomy ID: 3074089
Lineage: cellular organisms; Bacteria; Bacillati; Cyanobacteriota/Melainabacteria group; Cyanobacteriota; Cyanophyceae; Acaryochloridales; Thermosynechococcaceae; Thermosynechococcus; unclassified Thermosynechococcus
Glycoside Hydrolases (GH) in 15 proteins; GlycosylTransferases (GT) in 55 proteins; Carbohydrate Esterases (CE) in 4 proteins; Carbohydrate-Binding Modules (CBM) in 1 proteins

GH3 (1): RHI11_01935 [WNC37933.1]
GH10 (1): RHI11_06510 [WNC36348.1]
GH23 (1): RHI11_04830 [WNC38479.1]
GH38 (1): RHI11_00635 [WNC37689.1]
GH57 (3): RHI11_07215 [WNC36481.1]; RHI11_08735 [WNC36775.1]; RHI11_06960 [WNC36433.1]
GH77 (1): RHI11_01405 (MalQ) [WNC37833.1]
GH102 (1): RHI11_05905 [WNC38684.1]
GH104 (1): RHI11_02265 [WNC37991.1]
GH116 (1): RHI11_04285 [WNC38372.1]
GH176 (1): RHI11_11830 [WNC37356.1]
GHnc (2): RHI11_04905 [WNC38492.1]; RHI11_09770 [WNC36968.1]
GT2 (19): RHI11_03905 [WNC38299.1]; RHI11_10735 [WNC37148.1]; RHI11_06745 [WNC36393.1]; RHI11_03910 [WNC38300.1]; RHI11_00180 (fragment) [WNC37605.1]; RHI11_11500 [WNC37293.1]; RHI11_03395 [WNC38205.1]; RHI11_05835 [WNC38671.1]; RHI11_00520 [WNC37668.1]; RHI11_08385 [WNC36710.1]; RHI11_04915 [WNC38494.1]; RHI11_02290 [WNC37996.1]; RHI11_05800 [WNC38665.1]; RHI11_00175 [WNC37604.1]; RHI11_06670 [WNC36378.1]; RHI11_10085 [WNC37026.1]; RHI11_11495 [WNC37292.1]; RHI11_05805 [WNC38666.1]; RHI11_00935 [WNC37745.1]
GT4 (11): RHI11_03475 (fragment) [WNC38218.1]; RHI11_03920 [WNC38302.1]; RHI11_06735 [WNC36391.1]; RHI11_01910 [WNC37928.1]; RHI11_09905 [WNC36992.1]; RHI11_03940 [WNC38306.1]; RHI11_07600 [WNC36557.1]; RHI11_09910 [WNC36993.1]; RHI11_12825 [WNC37548.1]; RHI11_00435 [WNC37651.1]; RHI11_03915 [WNC38301.1]
GT5 (1): RHI11_01120 (GlgA) [WNC37778.1]
GT9 (1): RHI11_08045 [WNC36644.1]
GT11 (1): RHI11_05795 [WNC38664.1]
GT19 (1): RHI11_00490 (LpxB) [WNC37662.1]
GT21 (1): RHI11_06330 (HpnI) [WNC38768.1]
GT26 (2): RHI11_07795 [WNC36595.1]; RHI11_04150 [WNC38346.1]
GT28 (1): RHI11_11570 (MurG) [WNC37306.1]
GT35 (3): RHI11_05170 [WNC38544.1]; RHI11_11775 (GlgP) [WNC37345.1]; RHI11_09245 [WNC36868.1]
GT39 (1): RHI11_12485 [WNC37483.1]
GT41 (2): RHI11_00145 [WNC37599.1]; RHI11_03460 [WNC38215.1]
GT51 (2): RHI11_10290 [WNC38826.1]; RHI11_11865 [WNC37363.1]
GT119 (3): RHI11_07710 [WNC36578.1]; RHI11_05475 (RodA) [WNC38602.1]; RHI11_09870 (RodA) [WNC36985.1]
GT121 (1): RHI11_08620 [WNC36752.1]
GT122 (1): RHI11_03935 (fragment) [WNC38305.1]
GTnc (4): RHI11_05790 [WNC38663.1]; RHI11_02755 [WNC38086.1]; RHI11_03925 [WNC38303.1]; RHI11_00670 (PseG) [WNC37695.1]
CE4 (2): RHI11_02240 [WNC37986.1]; RHI11_08220 [WNC36678.1]
CE9 (1): RHI11_09315 (NagA) [WNC36882.1]
CE11 (1): RHI11_11465 (LpxC) [WNC37286.1]
CBM48+GH13 (1): RHI11_12805 (GlgB) [WNC37545.1]